# ITGB3
Organism: Macaca mulatta

Ligands in cell-cell communication lists:
ADAM15: listed by ConnectomeDB2025; inferred from the human pair; PMID 9516430, 9914169
ADAM23: listed by ConnectomeDB2025; inferred from the human pair; PMID 10749942, 19549921
ANGPTL3: listed by ConnectomeDB2025; inferred from the human pair; PMID 11877390
AZGP1: listed by ConnectomeDB2025; inferred from the human pair; PMID 9813179
CCN1: listed by ConnectomeDB2025; inferred from the human pair; PMID 11287419, 9446626
CCN3: listed by ConnectomeDB2025; inferred from the human pair; PMID 12695522
CD40LG (CD40 ligand): listed by ConnectomeDB2025; inferred from the human pair; PMID 11875495, 22461623, 31331973, 33571526
COL18A1: listed by ConnectomeDB2025; inferred from the human pair; PMID 12682293
COL4A3: listed by ConnectomeDB2025; inferred from the human pair; PMID 10493512, 14610079
COMP: listed by ConnectomeDB2025; inferred from the human pair; PMID 20033473
CX3CL1: listed by ConnectomeDB2025; inferred from the human pair; PMID 23125415, 24789099
CXCL12: listed by ConnectomeDB2025; inferred from the human pair; PMID 29301984
DMP1: listed by ConnectomeDB2025; inferred from the human pair; PMID 21642437
EDIL3: listed by ConnectomeDB2025; inferred from the human pair; PMID 10196194, 28846069
EGFL7: listed by ConnectomeDB2025; inferred from the human pair; PMID 29483510
FBLN2: listed by ConnectomeDB2025; inferred from the human pair; PMID 10848816, 7543056
FBN1: listed by ConnectomeDB2025; inferred from the human pair; PMID 12807887, 17158881, 20686071
FCER2: listed by ConnectomeDB2025; inferred from the human pair; PMID 22560905
FGA (Fibrinogen alpha chain (Fragment)): listed by ConnectomeDB2025; inferred from the human pair; PMID 10747940, 15031111, 23551977
FGB: listed by ConnectomeDB2025; inferred from the human pair; PMID 15031111, 2018974, 23551977
FGF1: listed by ConnectomeDB2025; inferred from the human pair; PMID 18441324, 20422052
FGF2: listed by ConnectomeDB2025; inferred from the human pair; PMID 28302677
FGG: listed by ConnectomeDB2025; inferred from the human pair; PMID 15031111, 15378069, 18710925, 23551977
FN1: listed by ConnectomeDB2025; inferred from the human pair; PMID 15031111, 26631735, 28092265
HMGB1: listed by ConnectomeDB2025; inferred from the human pair; PMID 20826760
IBSP: listed by ConnectomeDB2025; inferred from the human pair; PMID 9699501
ICAM4: listed by ConnectomeDB2025; inferred from the human pair; PMID 15355350
IGF1: listed by ConnectomeDB2025; inferred from the human pair; PMID 19578119
IGF2: listed by ConnectomeDB2025; inferred from the human pair; PMID 28873464
IL1B (Interleukin-1 beta): listed by ConnectomeDB2025; inferred from the human pair; PMID 29030430
L1CAM: listed by ConnectomeDB2025; inferred from the human pair; PMID 9396761
LAMA4: listed by ConnectomeDB2025; inferred from the human pair; PMID 12454288
LGALS3: listed by ConnectomeDB2025; inferred from the human pair; PMID 28893801
MFGE8: listed by ConnectomeDB2025; inferred from the human pair; PMID 24441829
NID1: listed by ConnectomeDB2025; inferred from the human pair; PMID 7797588, 8831898, 9686320
NRG1: listed by ConnectomeDB2025; inferred from the human pair; PMID 20682778
PECAM1: listed by ConnectomeDB2025; inferred from the human pair; PMID 7542249
PLA2G2A: listed by ConnectomeDB2025; inferred from the human pair; PMID 18635536, 25398877
PLAUR: listed by ConnectomeDB2025; inferred from the human pair; PMID 11053440
POSTN: listed by ConnectomeDB2025; inferred from the human pair; PMID 12235007
PTN: listed by ConnectomeDB2025; inferred from the human pair; PMID 19141530
RELN: listed by ConnectomeDB2025; inferred from the human pair; PMID 28943410
SPP1: listed by ConnectomeDB2025; inferred from the human pair; PMID 16005200, 7592829
TGM2: listed by ConnectomeDB2025; inferred from the human pair; PMID 10684262
THBS1: listed by ConnectomeDB2025; inferred from the human pair; PMID 9169439
THY1 (Thy-1 membrane glycoprotein): listed by ConnectomeDB2025; inferred from the human pair; PMID 18346467, 29212879
TNC: listed by ConnectomeDB2025; inferred from the human pair; PMID 10747940, 7693733, 9314546
VTN: listed by ConnectomeDB2025; inferred from the human pair; PMID 11331280, 1692034, 1693626
VWF: listed by ConnectomeDB2025; inferred from the human pair; PMID 1737795, 18927433